Lipid metabolism > lipid degradation
Durio zibethinus, MapMan bin assignment (PLAZA 5.0)

Identifier: 5.7
Parent bin: Lipid metabolism
Child terms with annotated genes: Lipid metabolism > lipid degradation > triacylglycerol lipase activities (29); Lipid metabolism > lipid degradation > phospholipase activities (74); Lipid metabolism > lipid degradation > fatty acid degradation (45); Lipid metabolism > lipid degradation > glycerol metabolism (10); Lipid metabolism > lipid degradation > sphingolipid degradation (18)

Lipid metabolism > lipid degradation > triacylglycerol lipase activities (29):
- Duzib041G0198
- Duzib052G0674
- Duzib093G1291
- Duzib106G1993
- Duzib114G0762
- Duzib128G0319
- Duzib128G0526
- Duzib128G0875
- Duzib132G0167
- Duzib133G0868
- Duzib133G1050
- Duzib138G0707
- Duzib138G0791
- Duzib138G1021
- Duzib138G1029
- Duzib147G1117
- Duzib147G1575
- Duzib187G0019
- Duzib192G0157
- Duzib192G0874
- Duzib235G0917
- Duzib248G0906
- Duzib251G0831
- Duzib264G0321
- Duzib264G0488
- Duzib264G0916
- Duzib264G1035
- Duzib264G1207
- Duzib264G1272

Lipid metabolism > lipid degradation > phospholipase activities (74):
Duzib235G0085 Duzib116G0413 Duzib084G0531 Duzib138G1051 Duzib235G0953 Duzib093G1197 Duzib147G1321 Duzib205G1841 Duzib068G0337 Duzib192G1003 Duzib138G1321 Duzib160G0743 Duzib116G0696 Duzib168G0427 Duzib128G1547 Duzib138G0339 Duzib264G0549 Duzib192G0759 Duzib093G0632 Duzib205G1364 Duzib170G0634 Duzib177G0531 Duzib168G0072 Duzib235G0898 Duzib150G1653
Duzib093G2070 Duzib235G1069 Duzib212G0559 Duzib170G0962 Duzib235G1423 Duzib128G1776 Duzib168G0503 Duzib133G1407 Duzib084G1045 Duzib116G0541 Duzib151G0036 Duzib138G0504 Duzib235G0049 Duzib268G1022 Duzib177G0290 Duzib133G1263 Duzib052G0422 Duzib235G0650 Duzib132G1200 Duzib192G0981 Duzib138G0660 Duzib192G0559 Duzib150G1052 Duzib128G0787 Duzib177G1024
Duzib147G0676 Duzib235G0037 Duzib138G1786 Duzib177G0244 Duzib128G0766 Duzib168G0834 Duzib168G0026 Duzib160G0353 Duzib235G0114 Duzib133G0204 Duzib133G1289 Duzib093G0939 Duzib114G0874 Duzib147G1102 Duzib133G0594 Duzib151G1026 Duzib116G0906 Duzib192G0582 Duzib068G1222 Duzib106G0841 Duzib138G1331 Duzib147G0898 Duzib205G1967 Duzib187G1098

Lipid metabolism > lipid degradation > fatty acid degradation (45):
- Duzib052G0125
- Duzib052G0179
- Duzib093G0744
- Duzib093G0813
- Duzib106G0050
- Duzib106G0836
- Duzib106G2011
- Duzib114G0501
- Duzib116G0262
- Duzib132G0392
- Duzib132G1003
- Duzib138G1175
- Duzib147G0386
- Duzib147G0865
- Duzib147G1628
- Duzib151G0020
- Duzib151G0476
- Duzib151G1031
- Duzib168G0744
- Duzib168G0748
- Duzib187G0435
- Duzib187G0805
- Duzib205G1411
- Duzib211G0250
- Duzib211G0275
- Duzib212G0051
- Duzib212G0052
- Duzib212G0370
- Duzib212G0962
- Duzib212G0965
- Duzib213G0011
- Duzib248G0012
- Duzib248G0800
- Duzib248G1132
- Duzib248G1596
- Duzib248G1635
- Duzib251G0603
- Duzib251G0814
- Duzib264G0178
- Duzib264G0741
- Duzib264G0895
- Duzib268G0350
- Duzib268G0418
- Duzib268G0506
- Duzib268G1284

Lipid metabolism > lipid degradation > glycerol metabolism (10):
Duzib093G0731, Duzib106G0115, Duzib114G0658, Duzib114G0668, Duzib128G1267, Duzib128G1288, Duzib160G0518, Duzib168G0313, Duzib192G0877, Duzib235G0619

Lipid metabolism > lipid degradation > sphingolipid degradation (18):
- Duzib235G0847
- Duzib235G1328
- Duzib168G1993
- Duzib150G0169
- Duzib132G0784
- Duzib177G0515
- Duzib235G0289
- Duzib093G1410
- Duzib160G0815
- Duzib177G0840
- Duzib268G1143
- Duzib151G0060
- Duzib212G0715
- Duzib192G0911
- Duzib151G0430
- Duzib093G0582
- Duzib192G0858
- Duzib268G1459
